Pathway: Homologous recombination - Sphingobium phenoxybenzoativorans
KEGG pathway spph03440
Organism: Sphingobium phenoxybenzoativorans (Prokaryotes > Bacteria > Alphaproteobacteria > Sphingobium)
Projected from a reference pathway through KEGG orthologs, so not all of it need apply to this organism.
Only part of this genome's gene assignments is listed here.
Class: Genetic Information Processing > Replication and repair

Homologous recombination (HR) is essential for the accurate repair of DNA double-strand breaks (DSBs), potentially lethal lesions. HR takes place in the late S-G2 phase of the cell cycle and involves the generation of a single-stranded region of DNA, followed by strand invasion, formation of a Holliday junction, DNA synthesis using the intact strand as a template, branch migration and resolution. It is investigated that RecA/Rad51 family proteins play a central role. The breast cancer susceptibility protein Brca2 and the RecQ helicase BLM (Bloom syndrome mutated) are tumor suppressors that maintain genome integrity, at least in part, through HR.

## Genes
- pnp (KFK14_06280): polyribonucleotide nucleotidyltransferase [K00962; EC 2.7.7.8]
- ruvC (KFK14_06580): crossover junction endodeoxyribonuclease RuvC [K01159; EC 3.1.21.10]
- KFK14_14380: replicative DNA helicase [K02314; EC 5.6.2.3]
- dnaG (KFK14_10530): DNA primase [K02316; EC 2.7.7.101]
- polA (KFK14_17330): DNA polymerase I [K02335; EC 2.7.7.7]
- dnaE (KFK14_14550): DNA polymerase III subunit alpha [K02337; EC 2.7.7.7]
- KFK14_00180: DNA polymerase III subunit beta [K02338; EC 2.7.7.7]
- KFK14_08685: DNA polymerase III subunit chi [K02339; EC 2.7.7.7]
- KFK14_00565: DNA polymerase III subunit delta [K02340; EC 2.7.7.7]
- KFK14_12125: AAA family ATPase [K02341; EC 2.7.7.7]
- dnaQ (KFK14_01020): DNA polymerase III subunit epsilon [K02342; EC 2.7.7.7]
- KFK14_19025: 3'-5' exonuclease [K02342; EC 2.7.7.7]
- KFK14_13270: DNA polymerase III subunit gamma/tau [K02343; EC 2.7.7.7]
- ssb (KFK14_01315): single-strand DNA-binding protein [K03111]
- ruvB (KFK14_06560): Holliday junction branch migration DNA helicase RuvB [K03551; EC 5.6.2.4]
- recA (KFK14_13645): recombination protein RecA [K03553]
- recO (KFK14_11885): DNA repair protein RecO (recombination protein O) [K03584]
- recF (KFK14_16860): DNA replication and repair protein RecF [K03629]
- recN (KFK14_06305): DNA repair protein RecN (Recombination protein N) [K03631]
- recQ (KFK14_03010): DNA helicase RecQ [K03654; EC 5.6.2.4]
- recG (KFK14_10460): ATP-dependent DNA helicase RecG [K03655; EC 5.6.2.4]
- KFK14_11725: UvrD-helicase domain-containing protein [K03657; EC 5.6.2.4]
- KFK14_15795: UvrD-helicase domain-containing protein [K03657; EC 5.6.2.4]
- KFK14_15340: primosomal protein N' [K04066; EC 5.6.2.4]
- recR (KFK14_09200): recombination protein RecR [K06187]
- recJ (KFK14_20400): single-stranded-DNA-specific exonuclease [K07462; EC 3.1.-.-]
- addA (KFK14_11680): double-strand break repair helicase AddA [K16898; EC 5.6.2.4, 3.1.-.-]
- addB (KFK14_11675): double-strand break repair protein AddB [K16899; EC 5.6.2.4, 3.1.-.-]
